One subsystem of EMBL GEMs Nitrosospira lacus APG3, a genome-scale metabolic model of Nitrosospira lacus APG3: 11 reactions and 7 genes.
The model file names no subsystems; reactions are grouped by the subsystem or pathway that their identifiers have in BiGG, VMH, KEGG or MetaCyc, so a group may be only a fragment of its pathway.

- H2O + Two linked disacharide pentapeptide and tripeptide murein units (uncrosslinked, middle of chain) -> D-Alanine + Two linked disacharide tetrapeptide and tripeptide murein units (uncrosslinked, middle of chain) in the periplasm. Murein D,D-carboxypeptidase (murein5p3p) (periplasm) (EC 3.4.16.4), encoded by WP_004180267.1 or WP_040852828.1.
- 2 Undecaprenyl-diphospho-N-acetylmuramoyl-(N-acetylglucosamine)-L-ala-D-glu-meso-2,6-diaminopimeloyl-D-ala-D-ala [cytosol] -> 2 H+ [cytosol] + 2 Undecaprenyl diphosphate [cytosol] + Two linked disacharide pentapeptide murein units (uncrosslinked, middle of chain) [periplasm]. Murein polymerizing transglycosylase, encoded by WP_004174608.1 or WP_004179495.1 or (WP_004177124.1 and WP_004179495.1).
- Two linked disacharide pentapeptide murein units (uncrosslinked, middle of chain) -> D-Alanine + Two disacharide linked murein units, pentapeptide crosslinked tetrapeptide (A2pm->D-ala) (middle of chain) in the periplasm. Murein crosslinking transpeptidase 1A:(A2pm->D-ala) (periplasm), encoded by WP_004176594.1 or WP_004179495.1 or WP_004180716.1.
- H2O + Two disacharide linked murein units, pentapeptide crosslinked tetrapeptide (A2pm->D-ala) (middle of chain) -> D-Alanine + Two disacharide linked murein units, tetrapeptide corsslinked tetrapeptide (A2pm->D-ala) (middle of chain) in the periplasm. Murein D,D-carboxypeptidase (murein5px4p) (periplasm) (EC 3.4.16.4), encoded by WP_004180267.1 or WP_040852828.1.
- Two linked disacharide pentapeptide murein units (uncrosslinked, middle of chain) -> D-Alanyl-D-alanine + Two disacharide linked murein units, pentapeptide corsslinked tripeptide (A2pm->A2pm) (middle of chain) in the periplasm. Murein crosslinking transpeptidase 1B:(A2pm->A2pm) (periplasm), encoded by WP_004179495.1.
- H2O + Two disacharide linked murein units, pentapeptide corsslinked tripeptide (A2pm->A2pm) (middle of chain) -> D-Alanyl-D-alanine + Two disacharide linked murein units, tripeptide crosslinked tripeptide (A2pm->A2pm) (middle of chain) in the periplasm. Murein L,D-carboxypeptidase (murein5px3p) (periplasm) (EC 3.4.17.13), no gene assigned.
- H2O + Two linked disacharide pentapeptide murein units (uncrosslinked, middle of chain) -> D-Alanine + Two linked disacharide pentapeptide and tetrapeptide murein units (uncrosslinked, middle of chain) in the periplasm. Murein D,D-carboxypeptidase (murein5p5p) (periplasm) (EC 3.4.16.4), encoded by WP_004180267.1 or WP_040852828.1.
- H2O + Two linked disacharide pentapeptide and tetrapeptide murein units (uncrosslinked, middle of chain) -> D-Alanine + Two linked disacharide tetrapeptide murein units (uncrosslinked, middle of chain) in the periplasm. Murein D,D-carboxypeptidase (murein5p4p) (periplasm) (EC 3.4.16.4), encoded by WP_004180267.1 or WP_040852828.1.
- Undecaprenyl-diphospho-N-acetylmuramoyl-(N-acetylglucosamine)-L-ala-D-glu-meso-2,6-diaminopimeloyl-D-ala-D-ala [cytosol] + Two linked disacharide pentapeptide murein units (uncrosslinked, middle of chain) [periplasm] -> H+ [cytosol] + Undecaprenyl diphosphate [cytosol] + Three linked disacharide pentapeptide murein units (uncrosslinked, middle of chain) [periplasm]. Murein polymerizing transglycosylase 2 (three linked units), encoded by WP_004174608.1 or WP_004179495.1 or (WP_004177124.1 and WP_004179495.1).
- Three linked disacharide pentapeptide murein units (uncrosslinked, middle of chain) -> 2 D-Alanine + Three disacharide linked murein units (pentapeptide crosslinked tetrapeptide (A2pm->D-ala) tetrapeptide corsslinked tetrapeptide (A2pm->D-ala)) (middle of chain) in the periplasm. Murein crosslinking transpeptidase 1A:(A2pm->D-ala) (periplasm), encoded by WP_004176594.1 or WP_004179495.1 or WP_004180716.1.
- H2O + Three disacharide linked murein units (pentapeptide crosslinked tetrapeptide (A2pm->D-ala) tetrapeptide corsslinked tetrapeptide (A2pm->D-ala)) (middle of chain) -> D-Alanine + Three disacharide linked murein units (tetrapeptide crosslinked tetrapeptide (A2pm->D-ala) & tetrapeptide corsslinked tetrapeptide (A2pm->D-ala)) (middle of chain) in the periplasm. Murein D,D-carboxypeptidase (murein5px4px4p) (periplasm) (EC 3.4.16.4), encoded by WP_004180267.1 or WP_040852828.1.

Subsystem: Murein Biosynthesis